UDP-alpha-D-xylose biosynthesis in Branchiibius hedensis

Class: Nucleotide-sugar biosynthesis. Proteins placed by automatic annotation (unreviewed entries).

Other members. Genes: SAMN04489750_1379 (A0A2Y8ZRY5)
